Heme biosynthesis in Candidatus Mikella endobia

Genome GCF_900048045.1 (Gammaproteobacteria); 3 of 14 orthologous groups present.

- GlnS, Glutamyl-tRNA synthetase (COG0008; EC 6.1.1.17): A4A67_RS00840 (WP_067569315.1, 469 aa), A4A67_RS01600 (WP_067569628.1, 558 aa)
- HemN, Coproporphyrinogen III oxidase, SAM-dependent (COG0635; EC 1.3.98.3): A4A67_RS01125 (WP_067569426.1, 378 aa)
- FldA, Protoporphyrinogen IX dehydrogenase (menaquionone) (COG0716; EC 1.3.5.3): A4A67_RS01595 (WP_067569625.1, 170 aa)
Not found in this genome: HemA (COG0373), HemL (COG0001), HemB (COG0113), HemC (COG0181), HemD (COG1587), HemE (COG0407), HemF (COG0408), HemY (COG1232), HemJ (COG1981), HemH (COG0276), CysG2 (COG1648)
